A KEGG organism pathway
Organism: Purpureocillium takamizusanense (Eukaryotes > Fungi > Ascomycetes > Sordariomycetes)
Projected from a reference pathway through KEGG orthologs, so not all of it need apply to this organism.

Reaction sequence 1 (genes listed for only part of it):
(1) L-Aspartate => 4-Phospho-L-aspartate. ATP + L-Aspartate <=> ADP + 4-Phospho-L-aspartate (R00480, EC 2.7.2.4). Catalysed by aspartate kinase: JDV02_005346.
(2) 4-Phospho-L-aspartate => L-Aspartate 4-semialdehyde. L-Aspartate 4-semialdehyde + Orthophosphate + NADP+ <=> 4-Phospho-L-aspartate + NADPH + H+ (R02291, EC 1.2.1.11). Catalysed by aspartate-semialdehyde dehydrogenase: HOM2 (JDV02_009943).
(3) L-Aspartate 4-semialdehyde <=> L-Homoserine. L-Homoserine + NAD+ <=> L-Aspartate 4-semialdehyde + NADH + H+ (R01773, EC 1.1.1.3). Catalysed by homoserine dehydrogenase: HOM6 (JDV02_004457). Alternatively: L-Homoserine + NADP+ <=> L-Aspartate 4-semialdehyde + NADPH + H+ (R01775, EC 1.1.1.3). Catalysed by homoserine dehydrogenase: HOM6.
(4) L-Homoserine <=> O-Succinyl-L-homoserine. Succinyl-CoA + L-Homoserine <=> CoA + O-Succinyl-L-homoserine (R01777, EC 2.3.1.46). Catalysed by homoserine O-acetyltransferase/O-succinyltransferase: JDV02_003073.
(5) O-Succinyl-L-homoserine => L-Cystathionine. O-Succinyl-L-homoserine + L-Cysteine <=> L-Cystathionine + Succinate (R03260, EC 2.5.1.48). Catalysed by cystathionine gamma-synthase: STR2 (JDV02_003679), JDV02_004643, JDV02_006299, JDV02_008047.
(6) From the product of step 3: L-Homoserine => O-Phospho-L-homoserine. ATP + L-Homoserine <=> ADP + O-Phospho-L-homoserine (R01771, EC 2.7.1.39). Catalysed by homoserine kinase: THR1 (JDV02_006926).
(7) O-Phospho-L-homoserine => L-Cystathionine. Reaction R13363. No gene is listed for this step.
(8) L-Cystathionine => L-Homocysteine. L-Cystathionine + H2O <=> L-Homocysteine + Ammonia + Pyruvate (R01286, EC 4.4.1.13). Catalysed by cysteine-S-conjugate beta-lyase: STR3 (JDV02_008010).
(9) L-Homocysteine => L-Methionine. 5-Methyltetrahydropteroyltri-L-glutamate + L-Homocysteine <=> Tetrahydropteroyltri-L-glutamate + L-Methionine (R04405, EC 2.1.1.14). Catalysed by 5-methyltetrahydropteroyltriglutamate--homocysteine methyltransferase: MET6 (JDV02_006004).

Reaction sequence 2 (genes listed for only part of it):
(1) L-Methionine => S-Adenosyl-L-methionine. Orthophosphate + Diphosphate + S-Adenosyl-L-methionine <=> ATP + L-Methionine + H2O (R00177, EC 2.5.1.6). Catalysed by S-adenosylmethionine synthetase: SAM2 (JDV02_001313).
(2) S-Adenosyl-L-methionine => S-Adenosylmethioninamine. S-Adenosyl-L-methionine + H+ <=> S-Adenosylmethioninamine + CO2 (R00178, EC 4.1.1.50). Catalysed by S-adenosylmethionine decarboxylase: SPE2 (JDV02_005721).
(3) S-Adenosylmethioninamine => 5'-Methylthioadenosine. S-Adenosylmethioninamine + Putrescine <=> 5'-Methylthioadenosine + Spermidine (R01920, EC 2.5.1.16). Catalysed by spermidine synthase: SPE3 (JDV02_002297).
(4) 5'-Methylthioadenosine => 5-Methylthio-D-ribose. Reaction R01401. No gene is listed for this step.
(5) 5-Methylthio-D-ribose => S-Methyl-5-thio-D-ribose 1-phosphate. Reaction R04143. No gene is listed for this step.
* Alternative to steps 4-5: 5'-Methylthioadenosine => S-Methyl-5-thio-D-ribose 1-phosphate. 5'-Methylthioadenosine + Orthophosphate <=> Adenine + S-Methyl-5-thio-D-ribose 1-phosphate (R01402, EC 2.4.2.28). Catalysed by 5'-methylthioadenosine phosphorylase: MEU1 (JDV02_008534).
(6) S-Methyl-5-thio-D-ribose 1-phosphate <=> S-Methyl-5-thio-D-ribulose 1-phosphate (R04420, EC 5.3.1.23). Catalysed by methylthioribose-1-phosphate isomerase: MRI1 (JDV02_003492).
(7) S-Methyl-5-thio-D-ribulose 1-phosphate => 2,3-Diketo-5-methylthiopentyl-1-phosphate. S-Methyl-5-thio-D-ribulose 1-phosphate <=> 2,3-Diketo-5-methylthiopentyl-1-phosphate + H2O (R07392, EC 4.2.1.109). Catalysed by methylthioribulose-1-phosphate dehydratase: MDE1 (JDV02_001433).
(8) 2,3-Diketo-5-methylthiopentyl-1-phosphate => 2-Hydroxy-3-keto-5-methylthiopentenyl-1-phosphate. Reaction R07393. No gene is listed for this step.
(9) 2-Hydroxy-3-keto-5-methylthiopentenyl-1-phosphate => 1,2-Dihydroxy-5-(methylthio)pent-1-en-3-one. Reaction R07394. No gene is listed for this step.
* Alternative to steps 8-9: 2,3-Diketo-5-methylthiopentyl-1-phosphate => 1,2-Dihydroxy-5-(methylthio)pent-1-en-3-one. 2,3-Diketo-5-methylthiopentyl-1-phosphate + H2O <=> 1,2-Dihydroxy-5-(methylthio)pent-1-en-3-one + Orthophosphate (R07395, EC 3.1.3.77). Catalysed by enolase-phosphatase E1: UTR4 (JDV02_002722).
(10) 1,2-Dihydroxy-5-(methylthio)pent-1-en-3-one => 4-Methylthio-2-oxobutanoic acid. 1,2-Dihydroxy-5-(methylthio)pent-1-en-3-one + Oxygen <=> 4-Methylthio-2-oxobutanoic acid + Formate (R07364, EC 1.13.11.54). Catalysed by 1,2-dihydroxy-3-keto-5-methylthiopentene dioxygenase: ADI1_2 (JDV02_005889).
(11) 4-Methylthio-2-oxobutanoic acid => L-Methionine. Reaction R07396 or R12507. No gene is listed for this step.

Reaction sequence 3:
(1) L-Methionine => S-Adenosyl-L-methionine. Reaction R00177 (SAM2), as in step 1 of reaction sequence 2.
(2) S-Adenosyl-L-methionine => S-Adenosyl-L-homocysteine. S-Adenosyl-L-methionine + DNA cytosine <=> S-Adenosyl-L-homocysteine + 5-Methylcytosine in DNA (R04858, EC 2.1.1.37). Catalysed by DNA (cytosine-5)-methyltransferase 1: JDV02_004143, JDV02_010100.
(3) S-Adenosyl-L-homocysteine => L-Homocysteine. S-Adenosyl-L-homocysteine + H2O <=> Adenosine + L-Homocysteine (R00192, EC 3.13.2.1). Catalysed by adenosylhomocysteinase: SAH1 (JDV02_010776).
(4) L-Serine + L-Homocysteine => L-Cystathionine. L-Serine + L-Homocysteine <=> L-Cystathionine + H2O (R01290, EC 4.2.1.22). Catalysed by cystathionine beta-synthase: CYS4 (JDV02_009753).

Further reactions:
* L-Cystathionine <=> L-Cysteine. L-Cystathionine + H2O <=> L-Cysteine + Ammonia + 2-Oxobutanoate (R01001, EC 4.4.1.1). Catalysed by cystathionine gamma-lyase: CYS3 (JDV02_001607).
* O-Acetyl-L-serine + Hydrogen sulfide => L-Cysteine. O-Acetyl-L-serine + Hydrogen sulfide <=> L-Cysteine + Acetate (R00897, EC 2.5.1.47). Catalysed by cysteine synthase: CYS17 (JDV02_000875), cys12 (JDV02_009363); O-acetylhomoserine/O-acetylserine sulfhydrylase: MET15_1 (JDV02_006444).
* 4-Methylthio-2-oxobutanoic acid => L-Methionine. L-Methionine + H2O + Oxygen <=> 4-Methylthio-2-oxobutanoic acid + Ammonia + Hydrogen peroxide (R00648, EC 1.4.3.2). Catalysed by L-amino-acid oxidase: JDV02_000349.
* 1,2-Dihydroxy-5-(methylthio)pent-1-en-3-one => 3-(Methylthio)propanoate. 1,2-Dihydroxy-5-(methylthio)pent-1-en-3-one + Oxygen <=> 3-(Methylthio)propanoate + Formate + CO (R07363, EC 1.13.11.53). Catalysed by 1,2-dihydroxy-3-keto-5-methylthiopentene dioxygenase: ADI1_2.
* L-Homocysteine => L-Methionine. S-Methyl-L-methionine + L-Homocysteine <=> 2 L-Methionine (R11063, EC 2.1.1.10). Catalysed by homocysteine S-methyltransferase: SAM4 (JDV02_000398).
* L-Homoserine => O-Acetyl-L-homoserine. Acetyl-CoA + L-Homoserine <=> CoA + O-Acetyl-L-homoserine (R01776, EC 2.3.1.31). Catalysed by homoserine O-acetyltransferase/O-succinyltransferase: JDV02_003073.
* O-Acetyl-L-homoserine => L-Homocysteine. O-Acetyl-L-homoserine + Thiosulfate + Thioredoxin + H+ <=> L-Homocysteine + Sulfite + Thioredoxin disulfide + Acetate (R02026). Catalysed by cystathionine gamma-synthase: STR2, JDV02_004643, JDV02_006299, JDV02_008047.
* O-Acetyl-L-homoserine => L-Cystathionine. O-Acetyl-L-homoserine + L-Cysteine <=> L-Cystathionine + Acetate (R03217, EC 2.5.1.48). Catalysed by cystathionine gamma-synthase: STR2, JDV02_004643, JDV02_006299, JDV02_008047.
* O-Succinyl-L-homoserine => 2-Oxobutanoate. O-Succinyl-L-homoserine + H2O <=> 2-Oxobutanoate + Succinate + Ammonia (R00999, EC 2.5.1.48). Catalysed by cystathionine gamma-synthase: STR2, JDV02_004643, JDV02_006299, JDV02_008047.
* 2-Oxobutanoate <=> (S)-2-Aminobutanoate. (S)-2-Aminobutanoate + 2-Oxoglutarate <=> 2-Oxobutanoate + L-Glutamate (R10991, EC 2.6.1.42). Catalysed by branched-chain amino acid aminotransferase: JDV02_002877, JDV02_003511, BAT2 (JDV02_004530), JDV02_007274.
* (S)-2-Aminobutanoate => gamma-L-Glutamyl-L-2-aminobutyrate. ATP + L-Glutamate + (S)-2-Aminobutanoate <=> ADP + Orthophosphate + gamma-L-Glutamyl-L-2-aminobutyrate (R10993, EC 6.3.2.2). Catalysed by glutamate---cysteine ligase catalytic subunit: GSH1 (JDV02_002305); glutamate---cysteine ligase regulatory subunit: JDV02_002271.
* gamma-L-Glutamyl-L-2-aminobutyrate => Ophthalmate. ATP + gamma-L-Glutamyl-L-2-aminobutyrate + Glycine <=> ADP + Orthophosphate + Ophthalmate (R10994, EC 6.3.2.3). Catalysed by glutathione synthase: GSH2 (JDV02_000837).
* O-Succinyl-L-homoserine => L-Homocysteine. O-Succinyl-L-homoserine + Hydrogen sulfide <=> L-Homocysteine + Succinate (R01288, EC 2.5.1.48). Catalysed by cystathionine gamma-synthase: STR2, JDV02_004643, JDV02_006299, JDV02_008047.
* L-Cysteine <=> Pyruvate. L-Cysteine + H2O <=> Hydrogen sulfide + Pyruvate + Ammonia (R00782, EC 4.4.1.1, 4.4.1.13). Catalysed by cystathionine gamma-lyase: CYS3; cysteine-S-conjugate beta-lyase: STR3.
* L-Cysteine => 3-Sulfino-L-alanine. L-Cysteine + Oxygen <=> 3-Sulfino-L-alanine (R00893, EC 1.13.11.20). Catalysed by cysteine dioxygenase: JDV02_007782.
* 3-Sulfino-L-alanine => 3-Sulfinylpyruvate. 3-Sulfino-L-alanine + 2-Oxoglutarate <=> 3-Sulfinylpyruvate + L-Glutamate (R02619, EC 2.6.1.1). Catalysed by aspartate aminotransferase, cytoplasmic: aat2 (JDV02_007641); aspartate aminotransferase, mitochondrial: AAT1 (JDV02_005919).
* Mercaptopyruvate => Pyruvate. Mercaptopyruvate + Thioredoxin <=> Hydrogen sulfide + Pyruvate + Thioredoxin disulfide (R03105, EC 2.8.1.2). Catalysed by thiosulfate/3-mercaptopyruvate sulfurtransferase: JDV02_009431.
* L-Cysteine <=> Mercaptopyruvate. L-Cysteine + 2-Oxoglutarate <=> Mercaptopyruvate + Glutamate (R00896, EC 2.6.1.1). Catalysed by aspartate aminotransferase, cytoplasmic: aat2; aspartate aminotransferase, mitochondrial: AAT1.
* L-Cysteate <=> 3-Sulfopyruvate. L-Cysteate + 2-Oxoglutarate <=> 3-Sulfopyruvate + L-Glutamate (R02433, EC 2.6.1.1). Catalysed by aspartate aminotransferase, cytoplasmic: aat2; aspartate aminotransferase, mitochondrial: AAT1.
* L-Cystine => Thiocysteine. L-Cystine + H2O <=> Pyruvate + Ammonia + Thiocysteine (R02408, EC 4.4.1.1, 4.4.1.13). Catalysed by cystathionine gamma-lyase: CYS3; cysteine-S-conjugate beta-lyase: STR3.
* L-Serine => Dehydroalanine. L-Serine <=> Dehydroalanine + H2O (R00590, EC 4.3.1.17). Catalysed by L-serine/L-threonine ammonia-lyase: CHA1_1 (JDV02_005230), CHA1_3 (JDV02_008215).
* O-Phospho-L-serine <=> 3-Phosphonooxypyruvate. O-Phospho-L-serine + 2-Oxoglutarate <=> 3-Phosphonooxypyruvate + L-Glutamate (R04173, EC 2.6.1.52). Catalysed by phosphoserine aminotransferase: SER1 (JDV02_004902).
* 3-Phosphonooxypyruvate <=> 3-Phospho-D-glycerate. 3-Phospho-D-glycerate + NAD+ <=> 3-Phosphonooxypyruvate + NADH + H+ (R01513, EC 1.1.1.95). Catalysed by D-3-phosphoglycerate dehydrogenase / 2-oxoglutarate reductase: JDV02_004563, SER33 (JDV02_005391).
* O-Phospho-L-serine => L-Cysteine. O-Phospho-L-serine + Hydrogen sulfide <=> L-Cysteine + Orthophosphate (R07274, EC 2.5.1.47). Catalysed by cysteine synthase: CYS17, cys12.
* 1-Aminocyclopropane-1-carboxylate => 2-Oxobutanoate. 1-Aminocyclopropane-1-carboxylate + H2O <=> 2-Oxobutanoate + Ammonia (R00997, EC 3.5.99.7). Catalysed by 1-aminocyclopropane-1-carboxylate deaminase: JDV02_004263.
* L-Methionine S-oxide => L-Methionine. L-Methionine + Thioredoxin disulfide + H2O <=> L-Methionine S-oxide + Thioredoxin (R02025, EC 1.8.4.14). Catalysed by L-methionine (R)-S-oxide reductase: JDV02_006717.
* (2R)-3-Sulfolactate <=> 3-Sulfopyruvate. (2R)-3-Sulfolactate + NAD+ <=> 3-Sulfopyruvate + NADH + H+ (R07136, EC 1.1.1.37). Catalysed by malate dehydrogenase: MDH1 (JDV02_002374), JDV02_002732.

Other genes on the map:
* ARO8_1 (JDV02_001737): Aromatic/aminoadipate aminotransferase 1 [K00838; EC 2.6.1.57, 2.6.1.39, 2.6.1.27, 2.6.1.5]

Compounds on the reference map, across all species:
S-Adenosyl-L-methionine; S-Adenosyl-L-homocysteine; Pyruvate; L-Alanine; L-Aspartate; Glutathione; Sulfate; L-Serine; L-Methionine; Sulfite; L-Cysteine; 2-Oxobutanoate; L-Homocysteine; 5'-Methylthioadenosine; 3-Phospho-D-glycerate; L-Homoserine; Hydrogen sulfide; Methanethiol; L-Aspartate 4-semialdehyde; L-Cystine; L-Cysteate; 3-Sulfino-L-alanine; D-Cysteine; Mercaptopyruvate; O-Acetyl-L-serine; O-Phospho-L-serine; O-Acetyl-L-homoserine; O-Succinyl-L-homoserine; S-Adenosylmethioninamine; 4-Methylthio-2-oxobutanoic acid; 1-Aminocyclopropane-1-carboxylate; L-Homocystine; Thiocysteine; Dehydroalanine; L-Cystathionine; (S)-2-Aminobutanoate; L-Methionine S-oxide; 4-Phospho-L-aspartate; 5-Methylthio-D-ribose; N-Formylmethionine; 3-Phosphonooxypyruvate; S-Inosyl-L-homocysteine; S-Ribosyl-L-homocysteine; S-Methyl-5-thio-D-ribose 1-phosphate; S-Methyl-5-thio-D-ribulose 1-phosphate; Nicotianamine; Aminoacyl-L-methionine; S-Glutathionyl-L-cysteine; 3-Sulfinylpyruvate; 3-Sulfopyruvate; 3-Mercaptolactate; S-Sulfo-L-cysteine; Ethylene; 3-(Methylthio)propanoate; Sulfur dioxide; 1-Deoxy-D-xylulose 5-phosphate; HSO3-; (S)-3-Sulfolactate; (2R)-3-Sulfolactate; 1,2-Dihydroxy-5-(methylthio)pent-1-en-3-one; 2,3-Diketo-5-methylthiopentyl-1-phosphate; 2-Hydroxy-3-keto-5-methylthiopentenyl-1-phosphate; N-Acyl-L-homoserine lactone; 5'-S-Methyl-5'-thioinosine; gamma-L-Glutamyl-L-2-aminobutyrate; Ophthalmate; S-Methyl-1-thio-D-xylulose 5-phosphate

Name of this pathway: Cysteine and methionine metabolism - Purpureocillium takamizusanense
KEGG pathway ptkz00270
Class: Metabolism > Amino acid metabolism

Cysteine and methionine are sulfur-containing amino acids. Cysteine is synthesized from serine through different pathways in different organism groups. In bacteria and plants, cysteine is converted from serine (via acetylserine) by transfer of hydrogen sulfide. In animals, methionine-derived homocysteine is used as sulfur source and its condensation product with serine (cystathionine) is converted to cysteine. Cysteine is metabolized to pyruvate in multiple routes. Methionine is an essential amino acid, which animals cannot synthesize. In bacteria and plants, methionine is synthesized from aspartate. S-Adenosylmethionine (SAM), synthesized from methionine and ATP, is a methyl group donor in many important transfer reactions including DNA methylation for regulation of gene expression. SAM may also be used to regenerate methionine in the methionine salvage pathway.

Modules complete in this genome:
* Methionine degradation (M00035)
* Methionine salvage pathway (M00034)
* Cysteine biosynthesis, homocysteine + serine => cysteine (M00338)
* Methionine biosynthesis, aspartate => homoserine => methionine (M00017)

Related pathways:
* Glycolysis / Gluconeogenesis; Alanine, aspartate and glutamate metabolism; Glycine, serine and threonine metabolism; Valine, leucine and isoleucine biosynthesis; Taurine and hypotaurine metabolism; Glutathione metabolism; Pyruvate metabolism; Propanoate metabolism; Pantothenate and CoA biosynthesis; Terpenoid backbone biosynthesis; Sulfur metabolism
